Organism: Bartonella australis AUST/NH1. Proteins placed by automatic annotation (unreviewed entries).

Member: apolipoprotein N-acyltransferase (EC 2.3.1.269). Genes: lnt (BAnh1_01510, M1NRT7)
  N-terminal S-1,2-diacyl-sn-glyceryl-L-cysteinyl-[lipoprotein] + a glycerophospholipid = N-acyl-S-1,2-diacyl-sn-glyceryl-L-cysteinyl-[lipoprotein] + a 2-acyl-sn-glycero-3-phospholipid + H(+) [RHEA:48228]

Pathway: lipoprotein biosynthesis (N-acyl transfer) (protein modification) in Bartonella australis AUST/NH1.
